Multi-process regulation > Programmed Cell Death (PCD) system > PCD regulatory factor (ILP)
Zoysia japonica ssp. nagirizaki, MapMan bin assignment (PLAZA 5.0)

Identifier: 27.2.10
Parent bin: Multi-process regulation > Programmed Cell Death (PCD) system

Genes assigned to this bin (2):
- Zjn_sc00037.1.g00710.1.sm.mkhc
- Zjn_sc00051.1.g02280.1.am.mkhc
